Peptidoglycan biosynthesis in Cohnella terricola

Class: Cell wall biogenesis. Proteins placed by automatic annotation (unreviewed entries).

Member: D-alanine--D-alanine ligase (EC 6.3.2.4). Genes: vanG (FPZ45_13595, A0A559JJ93), ddl (FPZ45_04895, A0A559JTK7)
  2 D-alanine + ATP = D-alanyl-D-alanine + ADP + phosphate + H(+) [RHEA:11224]
Member: UDP-N-acetylmuramate dehydrogenase (EC 1.3.1.98). Genes: murB (FPZ45_11230, A0A559JL37)
  UDP-N-acetyl-alpha-D-muramate + NADP(+) = UDP-N-acetyl-3-O-(1-carboxyvinyl)-alpha-D-glucosamine + NADPH + H(+) [RHEA:12248]
Member: glutamate racemase (EC 5.1.1.3). Genes: murI (FPZ45_19995, A0A559JAH1), murI (FPZ45_10290, A0A559JKM2)
  L-glutamate = D-glutamate [RHEA:12813]
Member: UDP-N-acetylmuramoyl-L-alanine--D-glutamate ligase (EC 6.3.2.9). Genes: murD (FPZ45_11215, A0A559JL33)
  UDP-N-acetyl-alpha-D-muramoyl-L-alanine + D-glutamate + ATP = UDP-N-acetyl-alpha-D-muramoyl-L-alanyl-D-glutamate + ADP + phosphate + H(+) [RHEA:16429]
Member: UDP-N-acetylglucosamine 1-carboxyvinyltransferase (EC 2.5.1.7). Genes: murA (FPZ45_19705, A0A559JAA4), murA (FPZ45_19270, A0A559JB49), murA (FPZ45_11235, A0A559JL35)
  phosphoenolpyruvate + UDP-N-acetyl-alpha-D-glucosamine = UDP-N-acetyl-3-O-(1-carboxyvinyl)-alpha-D-glucosamine + phosphate [RHEA:18681]
Member: UDP-N-acetylmuramate--L-alanine ligase (EC 6.3.2.8). Genes: murC (FPZ45_00120, A0A559JXJ5)
  UDP-N-acetyl-alpha-D-muramate + L-alanine + ATP = UDP-N-acetyl-alpha-D-muramoyl-L-alanine + ADP + phosphate + H(+) [RHEA:23372]
Member: UDP-N-acetylmuramoyl-L-alanyl-D-glutamate--2,6-diaminopimelate ligase (EC 6.3.2.13). Genes: murE (FPZ45_11200, A0A559JL28)
  UDP-N-acetyl-alpha-D-muramoyl-L-alanyl-D-glutamate + meso-2,6-diaminopimelate + ATP = UDP-N-acetyl-alpha-D-muramoyl-L-alanyl-gamma-D-glutamyl-meso-2,6-diaminopimelate + ADP + phosphate + H(+) [RHEA:23676]
Member: UDP-N-acetylmuramoyl-tripeptide--D-alanyl-D-alanine ligase (EC 6.3.2.10). Genes: murF (FPZ45_11205, A0A559JL31)
  D-alanyl-D-alanine + UDP-N-acetyl-alpha-D-muramoyl-L-alanyl-gamma-D-glutamyl-meso-2,6-diaminopimelate + ATP = UDP-N-acetyl-alpha-D-muramoyl-L-alanyl-gamma-D-glutamyl-meso-2,6-diaminopimeloyl-D-alanyl-D-alanine + ADP + phosphate + H(+) [RHEA:28374]
Member: phospho-N-acetylmuramoyl-pentapeptide-transferase (EC 2.7.8.13). Genes: mraY (FPZ45_11210, A0A559JL30)
  UDP-N-acetyl-alpha-D-muramoyl-L-alanyl-gamma-D-glutamyl-meso-2,6-diaminopimeloyl-D-alanyl-D-alanine + di-trans,octa-cis-undecaprenyl phosphate = di-trans,octa-cis-undecaprenyl diphospho-N-acetyl-alpha-D-muramoyl-L-alanyl-D-glutamyl-meso-2,6-diaminopimeloyl-D-alanyl-D-alanine + UMP [RHEA:28386]
Member: undecaprenyldiphospho-muramoylpentapeptide beta-N-acetylglucosaminyltransferase (EC 2.4.1.227). Genes: murG (FPZ45_11225, A0A559JL38)
  di-trans,octa-cis-undecaprenyl diphospho-N-acetyl-alpha-D-muramoyl-L-alanyl-D-glutamyl-meso-2,6-diaminopimeloyl-D-alanyl-D-alanine + UDP-N-acetyl-alpha-D-glucosamine = di-trans,octa-cis-undecaprenyl diphospho-[N-acetyl-alpha-D-glucosaminyl-(1->4)]-N-acetyl-alpha-D-muramoyl-L-alanyl-D-glutamyl-meso-2,6-diaminopimeloyl-D-alanyl-D-alanine + UDP + H(+) [RHEA:31227]
Other members. Genes: FPZ45_24210 (A0A559J5B7), amj (FPZ45_23705, A0A559J612), murE (FPZ45_20590, A0A559JA15), FPZ45_10190 (A0A559JKK7), FPZ45_09630 (A0A559JND2), FPZ45_06260 (A0A559JQ81), FPZ45_00610 (A0A559JW81), FPZ45_02740 (A0A559JXW7)
